PlantSEED subsystem: Isoprenoid biosynthesis, nonmevalonate branch

Organism: Cucumis sativus. PlantSEED functional roles with their genes and reactions; genes were assigned by protein similarity to curated Arabidopsis enzymes.

2-C-methyl-D-erythritol 4-phosphate cytidylyltransferase (EC 2.7.7.60)
  genes: Cucsa.260460.1
  CTP + H+ + 2-C-methyl-D-erythritol4-phosphate <=> PPi + 4--cytidine5-diphospho-2-C-methyl-D-erythritol
4-diphosphocytidyl-2-C-methyl-D-erythritol kinase (EC 2.7.1.148)
  genes: Cucsa.142530.1
  ATP + 4--cytidine5-diphospho-2-C-methyl-D-erythritol <=> ADP + H+ + 2-phospho-4--cytidine5-diphospho-2-C-methyl-D-erythritol
1-deoxy-D-xylulose 5-phosphate synthase (EC 2.2.1.7)
  genes: Cucsa.260240.1, Cucsa.363360.1, Cucsa.092200.1, Cucsa.162160.1
  Pyruvate + H+ + Glyceraldehyde3-phosphate <=> CO2 + 1-deoxy-D-xylulose5-phosphate
1-deoxy-D-xylulose 5-phosphate reductoisomerase (EC 1.1.1.267)
  genes: Cucsa.332690.1, Cucsa.196910.1
  NADP + 2-C-methyl-D-erythritol4-phosphate <=> NADPH + H+ + 1-deoxy-D-xylulose5-phosphate
4-hydroxy-3-methylbut-2-enyl diphosphate reductase (EC 1.17.1.2)
  genes: Cucsa.109860.1, Cucsa.220370.1
  NADH + H+ + 1-Hydroxy-2-methyl-2-butenyl 4-diphosphate => H2O + NAD + Isopentenyldiphosphate
  NADH + H+ + 1-Hydroxy-2-methyl-2-butenyl 4-diphosphate => H2O + NAD + DMAPP
  NADPH + H+ + 1-Hydroxy-2-methyl-2-butenyl 4-diphosphate => H2O + NADP + DMAPP
  NADPH + H+ + 1-Hydroxy-2-methyl-2-butenyl 4-diphosphate => H2O + NADP + Isopentenyldiphosphate
Isopentenyl-diphosphate delta-isomerase (EC 5.3.3.2)
  genes: Cucsa.178500.1, Cucsa.356680.1
  Isopentenyldiphosphate <=> DMAPP
1-hydroxy-2-methyl-2-(E)-butenyl 4-diphosphate synthase (EC 1.17.7.1)
  genes: Cucsa.226910.1
  H2O + 1-Hydroxy-2-methyl-2-butenyl 4-diphosphate + 2 Oxidized-ferredoxins <=> H+ + 2-C-methyl-D-erythritol2-4-cyclodiphosphate + 2 Reduced-ferredoxins
2-C-methyl-D-erythritol 2,4-cyclodiphosphate synthase (EC 4.6.1.12)
  genes: Cucsa.106950.1
  CMP + 2-C-methyl-D-erythritol2-4-cyclodiphosphate => 2-phospho-4--cytidine5-diphospho-2-C-methyl-D-erythritol

Class: Cofactors

MetaCyc pathways covered: methylerythritol phosphate pathway I